NAD(+) biosynthesis in Methanococcus vannielii SB

Class: Cofactor biosynthesis. Proteins placed by automatic annotation (unreviewed entries).

Sub-pathway: NAD(+) from deamido-NAD(+) (ammonia route)
Step 1 of 1: NAD(+) synthase (EC 6.3.1.5). Genes: nadE (Mevan_0660, A6UPZ4)
  deamido-NAD(+) + NH4(+) + ATP = AMP + diphosphate + NAD(+) + H(+) [RHEA:21188]

Sub-pathway: quinolinate from iminoaspartate
Step 1 of 1: quinolinate synthase (EC 2.5.1.72). Genes: nadA (Mevan_0556, A6UPP1)
  iminosuccinate + dihydroxyacetone phosphate = quinolinate + phosphate + 2 H2O + H(+) [RHEA:25888]

Sub-pathway: nicotinate D-ribonucleotide from quinolinate
Step 1 of 1: nicotinate-nucleotide diphosphorylase (carboxylating) (EC 2.4.2.19). Genes: Mevan_0043 (A6UN86), Mevan_0544 (A6UPM9)
  nicotinate beta-D-ribonucleotide + CO2 + diphosphate = quinolinate + 5-phospho-alpha-D-ribose 1-diphosphate + 2 H(+) [RHEA:12733]
